# ATP1A1
Organism: Homo sapiens
Evidence: text mining, prediction, high-throughput screens or automatic expansion of pathway diagrams; not curated as such by hand
Identifier: P05023
Protein name: Sodium/potassium-transporting ATPase subunit alpha-1

Text-mined or predicted regulation:
1. CSNK1A1 (Casein kinase I isoform alpha) acts on ATP1A1 [NetworKIN; PMID 17570479]
2. INSR (Insulin receptor) acts on ATP1A1 [NetworKIN; PMID 17570479]
3. ATF1 (Cyclic AMP-dependent transcription factor ATF-1) induces transcription of ATP1A1 [GEREDB; PMID 7659506, 9016641]
4. CREB1 (Cyclic AMP-responsive element-binding protein 1) induces transcription of ATP1A1 [GEREDB, RegNetwork, TRED, DoRothEA confidence D; PMID 7659506]
5. NRF1 (Nuclear respiratory factor 1) induces transcription of ATP1A1 [ExTRI; PMID 23048038]
6. SIX4 (Homeobox protein SIX4) induces transcription of ATP1A1 [ExTRI; PMID 10756185]
7. SP3 (Transcription factor Sp3) induces transcription of ATP1A1 [ExTRI; PMID 24219545]
8. SP4 (Transcription factor Sp4) induces transcription of ATP1A1 [ExTRI; PMID 24219545]
9. ZEB1 (Zinc finger E-box-binding homeobox 1) induces transcription of ATP1A1 [GEREDB; PMID 7588776]
10. Transcription factors without a cited paper, each regulates transcription of ATP1A1: E2F1, E2F4, ESR1, FOS, FOXA1, GATA2, HNF4A, MITF, SPI1, STAT1, TFAP2C [PAZAR, DoRothEA confidence D]; E2F6, ELF3, FOSL1, HES1, HNF4G, JUNB, MEF2A, MEF2C, MEIS2, NFE2L1, ONECUT1 [ReMap, DoRothEA confidence D]; EGR1 [PAZAR, ReMap, DoRothEA confidence B]; NFIC, TFAP2A [RegNetwork, TRED, DoRothEA confidence D]; PROX1 [JASPAR, ReMap, DoRothEA confidence C]; RUNX1 [ARACNe-GTEx, PAZAR, DoRothEA confidence D]
11. Phosphorylation at Tyr10 by INSR [KEA; PMID 17570479]
12. Phosphorylation at Ser16 by CSNK1A1 [KEA; PMID 17570479]